# Carbohydrate metabolism > nucleotide sugar biosynthesis > UDP-D-glucuronic acid biosynthesis > myo-inositol oxidation pathway (MIOP) > multifunctional UDP-monosaccharide pyrophosphorylase

Organism: Eragrostis curvula
Source: MapMan bin assignment (PLAZA 5.0)

Genes assigned to this bin (1):
- EJB05_41093

Identifier: 3.13.3.2.3
Parent bin: Carbohydrate metabolism > nucleotide sugar biosynthesis > UDP-D-glucuronic acid biosynthesis > myo-inositol oxidation pathway (MIOP)
